Organism: Yersinia pestis CO92, genome GCF_000009065.1 (Gammaproteobacteria); 8 of 12 orthologous groups of one pathway present.

- AtpA, FoF1-type ATP synthase, alpha subunit (COG0056; EC 7.1.2.2): YPO_RS21725 (WP_002220758.1, 513 aa)
- AtpD, FoF1-type ATP synthase, beta subunit (COG0055; EC 7.1.2.2): YPO_RS21715 (WP_002220753.1, 460 aa)
- AtpG, FoF1-type ATP synthase, gamma subunit (COG0224; EC 7.1.2.2): YPO_RS21720 (WP_002220756.1, 287 aa)
- AtpH, FoF1-type ATP synthase, delta subunit (COG0712; EC 7.1.2.2): YPO_RS21730 (WP_002220760.1, 177 aa)
- AtpC, FoF1-type ATP synthase, epsilon subunit (COG0355; EC 7.1.2.2): YPO_RS21710 (WP_002215546.1, 140 aa)
- AtpB, FoF1-type ATP synthase, membrane subunit a (COG0356; EC 7.1.2.2): YPO_RS21745 (WP_002228150.1, 274 aa)
- AtpF, FoF1-type ATP synthase, membrane subunit b or b' (COG0711; EC 7.1.2.2): YPO_RS21735 (WP_002220762.1, 156 aa)
- AtpI, FoF1-type ATP synthase accessory protein AtpI (COG3312; EC 7.1.2.2): YPO_RS21750 (WP_002212262.1, 127 aa)
Not found in this genome: AtpE (COG0636), AtpZ (COG5336), Atp1 (COG5756), AtpR (COG5757)

Pathway or system: FoF1-type ATP synthase.
